AMP biosynthesis via de novo pathway in Allobosea thiooxidans

Class: Purine metabolism. Proteins placed by automatic annotation (unreviewed entries).

Sub-pathway: AMP from IMP
Step 1 of 2: adenylosuccinate synthase (EC 6.3.4.4). Genes: purA (ARD30_04875, A0A0Q3PLK9)
  IMP + L-aspartate + GTP = N(6)-(1,2-dicarboxyethyl)-AMP + GDP + phosphate + 2 H(+) [RHEA:15753]
Step 2 of 2: adenylosuccinate lyase (EC 4.3.2.2). Genes: ARD30_12715 (A0A0Q3I702)
  (2S)-2-[5-amino-1-(5-phospho-beta-D-ribosyl)imidazole-4-carboxamido]succinate = 5-amino-1-(5-phospho-beta-D-ribosyl)imidazole-4-carboxamide + fumarate [RHEA:23920]
  N(6)-(1,2-dicarboxyethyl)-AMP = fumarate + AMP [RHEA:16853]
